CTP biosynthesis via de novo pathway in Mycolicibacterium tusciae

Class: Pyrimidine metabolism. Proteins placed by automatic annotation (unreviewed entries).

Sub-pathway: UDP from UMP (UMPK route)
Step 1 of 1: UMP kinase (EC 2.7.4.22). Genes: pyrH (BST47_28895, A0A1X0JEI4)
  UMP + ATP = UDP + ADP [RHEA:24400]

Sub-pathway: CTP from UDP
Step 2 of 2: CTP synthase (glutamine hydrolyzing) (EC 6.3.4.2). Genes: pyrG (BST47_18595, A0A1X0JL17)
  UTP + L-glutamine + ATP + H2O = CTP + L-glutamate + ADP + phosphate + 2 H(+) [RHEA:26426]
  UTP + NH4(+) + ATP = CTP + ADP + phosphate + 2 H(+) [RHEA:16597]
  L-glutamine + H2O = L-glutamate + NH4(+) [RHEA:15889]
